UDP-alpha-D-xylose biosynthesis in Mesorhizobium loti

Class: Nucleotide-sugar biosynthesis. Proteins placed by automatic annotation (unreviewed entries).

Other members. Genes: AU467_17970 (A0A117N476), C8D77_102769 (A0A8E3B6I5)
